A KEGG organism pathway
Organism: Dickeya zeae (Prokaryotes > Bacteria > Enterobacteria > Dickeya)
Projected from a reference pathway through KEGG orthologs, so not all of it need apply to this organism.
Only part of this genome's gene assignments is listed here.

[Reactions]
- Adenylyl-[sulfur-carrier protein] => Thiocarboxy-[sulfur-carrier protein]. [Enzyme]-S-sulfanylcysteine + Adenylyl-[sulfur-carrier protein] + Reduced acceptor <=> AMP + Thiocarboxy-[sulfur-carrier protein] + [Enzyme]-cysteine + Acceptor (R07461, EC 2.8.1.4). Catalysed by tRNA uracil 4-sulfurtransferase: W909_15190.
- L-Tyrosine => Iminoglycine. L-Tyrosine + S-Adenosyl-L-methionine + Reduced acceptor <=> Iminoglycine + 4-Cresol + 5'-Deoxyadenosine + L-Methionine + Acceptor (R10246, EC 4.1.99.19). Catalysed by 2-iminoacetate synthase: thiH (W909_01155).
- Thiamin monophosphate => Thiamine. Thiamin monophosphate + H2O <=> Thiamine + Orthophosphate (R02135, EC 3.1.3.1). Catalysed by alkaline phosphatase: W909_19300.
- 5-(2-Hydroxyethyl)-4-methylthiazole => 4-Methyl-5-(2-phosphooxyethyl)thiazole. ATP + 5-(2-Hydroxyethyl)-4-methylthiazole <=> ADP + 4-Methyl-5-(2-phosphooxyethyl)thiazole (R04448, EC 2.7.1.50). Catalysed by hydroxyethylthiazole kinase: W909_14460.
- Thiamin diphosphate => Thiamin triphosphate. Thiamin diphosphate + ADP <=> Thiamin triphosphate + AMP (R11319, EC 2.7.4.3). Catalysed by adenylate kinase: adk (W909_05370).
- Thiamine => Thiamin monophosphate. ATP + Thiamine <=> ADP + Thiamin monophosphate (R02134, EC 2.7.1.89). Catalysed by thiamine kinase: W909_12025.
- D-Glyceraldehyde 3-phosphate + Pyruvate => 1-Deoxy-D-xylulose 5-phosphate. Pyruvate + D-Glyceraldehyde 3-phosphate <=> 1-Deoxy-D-xylulose 5-phosphate + CO2 (R05636, EC 2.2.1.7). Catalysed by 1-deoxy-D-xylulose-5-phosphate synthase: W909_15205.

Name of this pathway: Thiamine metabolism - Dickeya zeae
KEGG pathway dzc00730
Class: Metabolism > Metabolism of cofactors and vitamins

[Modules complete in this genome]
- Thiamine biosynthesis, prokaryotes, AIR (+ DXP/tyrosine) => TMP/TPP (M00127)
- Thiamine salvage pathway, HMP/HET => TMP (M00899)
